Glycine biosynthesis in Kribbella soli

Class: Amino-acid biosynthesis. Proteins placed by automatic annotation (unreviewed entries).

Sub-pathway: glycine from L-serine
Step 1 of 1: glycine hydroxymethyltransferase (EC 2.1.2.1). Genes: glyA (E0H45_42110, A0A4R0GVY9)
  (6R)-5,10-methylene-5,6,7,8-tetrahydrofolate + glycine + H2O = (6S)-5,6,7,8-tetrahydrofolate + L-serine [RHEA:15481]
